# Pancreatic cancer - Sorex fumeus (smoky shrew)
KEGG pathway sfum05212
Organism: Sorex fumeus (smoky shrew) (Eukaryotes > Animals > Mammals > Eulipotyphla)
The steps and any description are KEGG's general ones. This genome's genes are matched to them by orthology.
Class: Human Diseases > Cancer: specific types

Interactions and regulation (reference wiring, genes placed by orthology):
KRAS activates PIK3CA group (PIK3CA, PIK3CD, PIK3CB, PIK3R1, PIK3R2, PIK3R3), BRAF/RAF1/ARAF and RALGDS.
BRAF/RAF1/ARAF activates MAP2K1 by phosphorylation.
MAP2K1 activates MAPK1/MAPK3 and MAPK10 group (MAPK10, MAPK9, TMPRSS12, MAPK8) by phosphorylation.
RALGDS activates RALA/RALB/130036901 [RALA].
RALA/RALB/130036901 [RALA] activates RALBP1 and PLD1/PLD2.
PLD1/PLD2 activates Phosphatidate.
RALBP1 inhibits RAC1 group (RAC1, CDC42, RAC2, RAC3, 130029695 [RAC1], 130031678 [CDC42]).
Phosphatidylinositol-3,4,5-trisphosphate activates PIK3CA group, ARHGEF6 and AKT3/AKT1/AKT2.
ARHGEF6 activates RAC2 group (RAC1, RAC2, RAC3, 130029695 [RAC1]).
RAC2 group activates NFKB1/RELA.
AKT3/AKT1/AKT2 activates CHUK/IKBKB/IKBKG by phosphorylation.
AKT3/AKT1/AKT2 inhibits BAD and CASP9 by phosphorylation.
BAD inhibits 130017139 [BCL2L1]/130030294 [BCL2L1].
CHUK/IKBKB/IKBKG activates NFKB1/RELA.
TGFA activates EGFR.
EGFR binds ERBB2.
EGF activates EGFR.
The complex of ERBB2 + EGFR activates JAK1.
The complex of ERBB2 + EGFR acts indirectly on PIK3CA group.
PIK3CA group activates Phosphatidylinositol-3,4,5-trisphosphate.
AKT3/AKT1/AKT2 activates 130017139 [BCL2L1]/130030294 [BCL2L1].
AKT3/AKT1/AKT2 acts indirectly on NFKB1/RELA.
AKT3/AKT1/AKT2 activates MTOR by phosphorylation.
MTOR activates RPS6KB1/RPS6KB2.
NFKB1/RELA induces expression of VEGFA.
JAK1 activates STAT3 and STAT1 by phosphorylation.
STAT1 induces expression of VEGFA.
STAT3 induces expression of VEGFA.
130026434 [CDKN2A] dissociates from CDK4/CDK6 (missing interaction).
CDK4/CDK6 binds CCND1.
TP53 has lost its interaction with CDKN1A, GADD45A/GADD45B/GADD45G, BAX, BAK1, DDB2 and POLK.
The complex of CDK4/CDK6 + CCND1 phosphorylates RB1.
RB1 dissociates from E2F1/E2F2/E2F3.
TGFB1/TGFB2/TGFB3 activates the complex of TGFBR1 + TGFBR2.
The complex of TGFBR1 + TGFBR2 activates SMAD2/SMAD3 by phosphorylation.
SMAD2/SMAD3 binds SMAD4.
TGFBR1 binds TGFBR2.
BRCA2 binds RAD51.

Genes:
PIK3CA (130020125): (RefSeq) phosphatidylinositol 4,5-bisphosphate 3-kinase catalytic subunit alpha isoform [K00922; EC 2.7.1.153]
PIK3CD (130020360): (RefSeq) phosphatidylinositol 4,5-bisphosphate 3-kinase catalytic subunit delta isoform isoform X1 [K00922; EC 2.7.1.153]
PIK3CB (130030750): (RefSeq) phosphatidylinositol 4,5-bisphosphate 3-kinase catalytic subunit beta isoform [K00922; EC 2.7.1.153]
PLD1 (130020064): (RefSeq) phospholipase D1 isoform X1 [K01115; EC 3.1.4.4]
PLD2 (130024264): (RefSeq) phospholipase D2 [K01115; EC 3.1.4.4]
CDK4 (130026983): (RefSeq) cyclin-dependent kinase 4 [K02089; EC 2.7.11.22]
CDK6 (130027502): (RefSeq) cyclin-dependent kinase 6 [K02091; EC 2.7.11.22]
BAD (130039811): Bcl-2-antagonist of cell death [K02158]
BAX (130043928): apoptosis regulator BAX [K02159]
NFKB1 (130023569): nuclear factor NF-kappa-B p105 subunit [K02580]
PIK3R1 (130021713): (RefSeq) phosphatidylinositol 3-kinase regulatory subunit alpha isoform X1 [K02649]
PIK3R2 (130028969): (RefSeq) phosphatidylinositol 3-kinase regulatory subunit beta [K02649]
PIK3R3 (130039072): (RefSeq) phosphatidylinositol 3-kinase regulatory subunit gamma [K02649]
POLK (130021766): (RefSeq) DNA polymerase kappa isoform X1 [K03511; EC 2.7.7.7]
EGF (130025976): epidermal growth factor [K04357]
EGFR (130045209): (RefSeq) epidermal growth factor receptor isoform X1 [K04361; EC 2.7.10.1]
BRAF (130032457): serine/threonine-protein kinase B-raf isoform X1 [K04365; EC 2.7.11.1]
RAF1 (130037521): RAF proto-oncogene serine/threonine-protein kinase isoform X1 [K04366; EC 2.7.11.1]
MAP2K1 (130035238): dual specificity mitogen-activated protein kinase kinase 1 isoform X1 [K04368; EC 2.7.12.2]
MAPK1 (130029757): mitogen-activated protein kinase 1 [K04371; EC 2.7.11.24]
MAPK3 (130045948): mitogen-activated protein kinase 3 isoform X1 [K04371; EC 2.7.11.24]
TGFBR2 (130037641): (RefSeq) TGF-beta receptor type-2 [K04388; EC 2.7.11.30]
130029695: ras-related C3 botulinum toxin substrate 1-like [K04392]
RAC1 (130036647): (RefSeq) ras-related C3 botulinum toxin substrate 1 [K04392]
130031678: cell division control protein 42 homolog [K04393]
CDC42 (130031683): (RefSeq) cell division control protein 42 homolog isoform X1 [K04393]
CASP9 (130031826): (RefSeq) caspase-9 [K04399; EC 3.4.22.62]
GADD45A (130020253): growth arrest and DNA-damage-inducible protein [K04402]
GADD45B (130022457): growth arrest and DNA-damage-inducible protein [K04402]
GADD45G (130035490): growth arrest and DNA-damage-inducible protein [K04402]
MAPK10 (130020584): (RefSeq) mitogen-activated protein kinase 10 isoform X1 [K04440; EC 2.7.11.24]
MAPK9 (130024883): (RefSeq) mitogen-activated protein kinase 9 isoform X1 [K04440; EC 2.7.11.24]
TMPRSS12 (130029124): (RefSeq) LOW QUALITY PROTEIN: transmembrane protease serine 12 [K04440; EC 2.7.11.24]
MAPK8 (130038554): (RefSeq) mitogen-activated protein kinase 8 isoform X1 [K04440; EC 2.7.11.24]
TP53 (130024222): tumor protein p53 [K04451]
AKT3 (130016552): (RefSeq) RAC-gamma serine\/threonine-protein kinase isoform X1 [K04456; EC 2.7.11.1]
AKT1 (130023234): (RefSeq) RAC-alpha serine\/threonine-protein kinase [K04456; EC 2.7.11.1]
AKT2 (130043398): (RefSeq) RAC-beta serine\/threonine-protein kinase [K04456; EC 2.7.11.1]
CHUK (130029727): (RefSeq) inhibitor of nuclear factor kappa-B kinase subunit alpha [K04467; EC 2.7.11.10]
RAD51 (130041794): (RefSeq) DNA repair protein RAD51 homolog 1 isoform X1 [K04482]
SMAD2 (130045341): mothers against decapentaplegic homolog 2 [K04500]
SMAD4 (130045257): mothers against decapentaplegic homolog 4 [K04501]
CCND1 (130039843): G1/S-specific cyclin-D1 [K04503]
130017139: bcl-2-like protein 1 [K04570]
130030294: bcl-2-like protein 1 [K04570]
TGFBR1 (130026308): (RefSeq) TGF-beta receptor type-1 isoform X1 [K04674; EC 2.7.11.30]
RPS6KB1 (130035110): (RefSeq) ribosomal protein S6 kinase beta-1 isoform X1 [K04688; EC 2.7.11.1]
RPS6KB2 (130040054): (RefSeq) ribosomal protein S6 kinase beta-2 isoform X1 [K04688; EC 2.7.11.1]
STAT3 (130035353): signal transducer and activator of transcription 3 [K04692]
RELA (130040016): transcription factor p65 [K04735]
ERBB2 (130035985): (RefSeq) receptor tyrosine-protein kinase erbB-2 [K05083; EC 2.7.10.1]
VEGFA (130034401): vascular endothelial growth factor A [K05448]
ARHGEF6 (130038320): (RefSeq) rho guanine nucleotide exchange factor 6 isoform X1 [K05729]
RB1 (130019128): retinoblastoma-associated protein [K06618]
E2F3 (130040404): transcription factor E2F3 [K06620]
130026434: cyclin-dependent kinase inhibitor 2A [K06621]
CDKN1A (130044692): cyclin-dependent kinase inhibitor 1A [K06625]
MTOR (130020247): (RefSeq) serine/threonine-protein kinase mTOR [K07203; EC 2.7.11.1]
IKBKB (130026074): (RefSeq) inhibitor of nuclear factor kappa-B kinase subunit beta [K07209; EC 2.7.11.10]
IKBKG (130017945): inhibitor of nuclear factor kappa-B kinase subunit gamma [K07210]
KRAS (130042439): GTPase KRas isoform X1 [K07827]
RALA (130022649): (RefSeq) ras-related protein Ral-A [K07834]
130036901: ras-related protein Ral-A-like [K07834]
RALB (130018283): (RefSeq) ras-related protein Ral-B [K07835]
RAC2 (130044849): (RefSeq) ras-related C3 botulinum toxin substrate 2 [K07860]
RAC3 (130024916): (RefSeq) ras-related C3 botulinum toxin substrate 3 isoform X1 [K07861]
RALGDS (130040809): ral guanine nucleotide dissociation stimulator [K08732]
RALBP1 (130045345): (RefSeq) ralA-binding protein 1 [K08773]
TGFA (130035079): transforming growth factor, alpha [K08774]
BRCA2 (130017217): breast cancer 2 susceptibility protein [K08775]
ARAF (130036768): serine/threonine-protein kinase A-Raf [K08845; EC 2.7.11.1]
E2F2 (130032028): transcription factor E2F2 [K09389]
DDB2 (130041925): DNA damage-binding protein 2 [K10140]
JAK1 (130031053): (RefSeq) tyrosine-protein kinase JAK1 [K11217; EC 2.7.10.2]
STAT1 (130021040): signal transducer and activator of transcription 1 [K11220]
TGFB1 (130044165): transforming growth factor beta-1 [K13375]
TGFB2 (130020092): transforming growth factor beta-2 [K13376]
TGFB3 (130041460): transforming growth factor beta-3 [K13377]
BAK1 (130040408): Bcl-2 homologous antagonist/killer [K14021]
E2F1 (130030292): transcription factor E2F1 [K17454]
SMAD3 (130035370): mothers against decapentaplegic homolog 3 [K23605]
